Organism: Rattus norvegicus (translated from human by orthology)

Regulation collected from pathway and interaction resources:
- Nr1i2 (Nuclear receptor subfamily 1 group I member 2) induces transcription of [this gene product] [HTRI, HTRIdb, DoRothEA confidence D; PMID 19129222]

Target: A6HK93
Identifier: A6HK93